L-proline biosynthesis in Gordonia insulae

Class: Amino-acid biosynthesis. Proteins placed by automatic annotation (unreviewed entries).

Sub-pathway: L-glutamate 5-semialdehyde from L-glutamate
Step 1 of 2: glutamate 5-kinase (EC 2.7.2.11). Genes: proB (D7316_00575, A0A3G8JHC2)
  L-glutamate + ATP = L-glutamyl 5-phosphate + ADP [RHEA:14877]
Step 2 of 2: glutamate-5-semialdehyde dehydrogenase (EC 1.2.1.41). Genes: proA (D7316_00075, A0A3G8JGE0)
  L-glutamate 5-semialdehyde + phosphate + NADP(+) = L-glutamyl 5-phosphate + NADPH + H(+) [RHEA:19541]

Sub-pathway: L-proline from L-glutamate 5-semialdehyde
Step 1 of 1: pyrroline-5-carboxylate reductase (EC 1.5.1.2). Genes: proC_2 (D7316_04589, A0A3G8JSB1)
  L-proline + NAD(+) = (S)-1-pyrroline-5-carboxylate + NADH + 2 H(+) [RHEA:14105]
  L-proline + NADP(+) = (S)-1-pyrroline-5-carboxylate + NADPH + 2 H(+) [RHEA:14109]

Not placed at a step:
Other members. Genes: rocD (D7316_01594, A0A3G8JKE5)
